MapMan bin: Protein biosynthesis > organelle machinery > plastidial ribosome > large ribosomal subunit proteome > component psRPL5
Species: Olea europaea
Database: MapMan bin assignment (PLAZA 5.0)
Identifier: 17.7.2.1.5
Parent bin: Protein biosynthesis > organelle machinery > plastidial ribosome > large ribosomal subunit proteome

Genes assigned to this bin (1):
- Oeu054338.1
